# Base excision repair - Podarcis raffonei (Aeolian wall lizard)
KEGG pathway praf03410
Organism: Podarcis raffonei (Aeolian wall lizard) (Eukaryotes > Animals > Reptiles > Squamata)
The steps and any description are KEGG's general ones. This genome's genes are matched to them by orthology.
Class: Genetic Information Processing > Replication and repair

Base excision repair (BER) is the predominant DNA damage repair pathway for the processing of small base lesions, derived from oxidation and alkylation damages. BER is normally defined as DNA repair initiated by lesion-specific DNA glycosylases and completed by either of the two sub-pathways: short-patch BER where only one nucleotide is replaced and long-patch BER where 2-13 nucleotides are replaced. Each sub-pathway of BER relies on the formation of protein complexes that assemble at the site of the DNA lesion and facilitate repair in a coordinated fashion. This process of complex formation appears to provide an increase in specificity and efficiency to the BER pathway, thereby facilitating the maintenance of genome integrity by preventing the accumulation of highly toxic repair intermediates.

Genes:
- POLE (128403363): DNA polymerase epsilon subunit 1 [K02324; EC 2.7.7.7]
- POLE2 (128411838): DNA polymerase epsilon subunit 2 [K02325; EC 2.7.7.7]
- POLE3 (128409325): DNA polymerase epsilon subunit 3 [K02326; EC 2.7.7.7]
- POLD1 (128400515): DNA polymerase delta subunit 1 [K02327; EC 2.7.7.7]
- POLD2 (128402405): DNA polymerase delta subunit 2 [K02328]
- POLB (128420043): DNA polymerase beta [K02330; EC 2.7.7.7, 4.2.99.-]
- POLG (128401827): DNA polymerase gamma 1 [K02332; EC 2.7.7.7]
- POLG2 (128407229): DNA polymerase gamma 2 [K02333]
- POLD3 (128412222): DNA polymerase delta subunit 3 [K03504]
- POLD4 (128419240): DNA polymerase delta subunit 4 [K03505]
- POLE4 (128405741): DNA polymerase epsilon subunit 4 [K03506; EC 2.7.7.7]
- POLL (128414317): DNA polymerase lambda [K03512; EC 2.7.7.7, 4.2.99.-]
- MUTYH (128415865): A/G-specific adenine glycosylase [K03575; EC 3.2.2.31]
- UNG (128400216): uracil-DNA glycosylase [K03648; EC 3.2.2.27]
- MPG (128401476): DNA-3-methyladenine glycosylase [K03652; EC 3.2.2.21]
- OGG1 (128408566): N-glycosylase/DNA lyase [K03660; EC 3.2.2.-, 4.2.99.18]
- 128416965: probable flap endonuclease 1 homolog isoform X1 [K04799; EC 3.1.-.-]
- FEN1 (128417700): flap endonuclease 1 [K04799; EC 3.1.-.-]
- PCNA (128420012): proliferating cell nuclear antigen [K04802]
- PARG (128413822): poly(ADP-ribose) glycohydrolase [K07759; EC 3.2.1.143]
- PNKP (128400517): bifunctional polynucleotide phosphatase/kinase [K08073; EC 3.1.3.32, 2.7.1.78]
- NEIL1 (128420671): endonuclease VIII-like 1 [K10567; EC 3.2.2.-, 4.2.99.18]
- NEIL2 (128411414): endonuclease VIII-like 2 [K10568; EC 3.2.2.-, 4.2.99.18]
- NEIL3 (128420832): endonuclease VIII-like 3 [K10569; EC 3.2.2.-, 4.2.99.18]
- LIG1 (128401036): DNA ligase 1 [K10747; EC 6.5.1.1, 6.5.1.6, 6.5.1.7]
- RFC1 (128421262): replication factor C subunit 1 [K10754]
- RFC2 (128402686): replication factor C subunit 2/4 [K10755]
- RFC4 (128414820): replication factor C subunit 2/4 [K10755]
- RFC5 (128403331): replication factor C subunit 3/5 [K10756]
- RFC3 (128412731): replication factor C subunit 3/5 [K10756]
- APEX1 (128401022): AP endonuclease 1 [K10771; EC 3.1.11.2]
- LIG3 (128402963): DNA ligase 3 [K10776; EC 6.5.1.1]
- PARP3 (128408177): protein mono-ADP-ribosyltransferase 3/4 [K10798; EC 2.4.2.-]
- PARP4 (128412644): protein mono-ADP-ribosyltransferase 3/4 [K10798; EC 2.4.2.-]
- SMUG1 (128406264): single-strand selective monofunctional uracil DNA glycosylase [K10800; EC 3.2.2.-]
- MBD4 (128408410): methyl-CpG-binding domain protein 4 [K10801; EC 3.2.2.-]
- HMGB1 (128412714): high mobility group protein B1 [K10802]
- XNDC1N (128412225): DNA-repair protein XRCC1 [K10803]
- XRCC1 (128418377): DNA-repair protein XRCC1 [K10803]
- TDP1 (128408021): tyrosyl-DNA phosphodiesterase 1 [K10862; EC 3.1.4.-]
- APTX (128404823): aprataxin [K10863; EC 3.6.1.70, 3.6.1.71, 3.6.1.72]
- ADPRS (128418809): poly(ADP-ribose) glycohydrolase ARH3 [K11687; EC 3.2.1.143]
- TDG (128421621): thymine-DNA glycosylase [K20813; EC 3.2.2.29]
- PARP1 (128411056): poly [ADP-ribose] polymerase 1 [K24070; EC 2.4.2.30]
- PARP2 (128399305): poly [ADP-ribose] polymerase 2 [K28005; EC 2.4.2.30]
